One subsystem of KBase model GCF_000069925.1, a genome-scale metabolic model of Candidatus Phytoplasma australiense: 4 reactions and 1 gene.
The model file names no subsystems; reactions are grouped by the subsystem or pathway that their identifiers have in BiGG, VMH, KEGG or MetaCyc, so a group may be only a fragment of its pathway.

1. 5,6,7,8-Tetrahydrofolate:NADP+ oxidoreductase, EC 1.5.1.3
   NADP + Tetrahydrofolate <=> NADPH + H+ + Dihydrofolate  (cytosol)
   Genes: PAA_RS00410
   KEGG R00939

2. Dihydrofolate:NADP+ oxidoreductase, EC 1.5.1.3
   NADP + Dihydrofolate <=> NADPH + H+ + Folate  (cytosol)
   Genes: PAA_RS00410
   KEGG R02236

3. 10-formyltetrahydrofolate:NADP+ oxidoreductase, EC 1.5.1.6
   NADPH + CO2 + H+ + Tetrahydrofolate => H2O + NADP + 10-Formyltetrahydrofolate  (cytosol)
   KEGG R00941

4. 5-methyltetrahydrofolate:NAD+ oxidoreductase, EC 1.5.1.20
   NADH + H+ + 5-10-Methylenetetrahydrofolate => NAD + 5-Methyltetrahydrofolate  (cytosol)
   KEGG R07168

Subsystem: One carbon pool by folate